A KEGG organism pathway
Organism: Luteibacter aegosomatissinici (Prokaryotes > Bacteria > other Gammaproteobacteria > Luteibacter)
Derived from the reference map by orthology, which does not show that the pathway is active here.
Only part of this genome's gene assignments is listed here.

[Reaction sequence 1]
Step 1: Pyruvate + Thiamin diphosphate => 2-(alpha-Hydroxyethyl)thiamine diphosphate. Pyruvate + Thiamin diphosphate <=> 2-(alpha-Hydroxyethyl)thiamine diphosphate + CO2 (R00014, EC 1.2.4.1). Catalysed by pyruvate dehydrogenase E1 component: aceE (L2Y97_02245).
Step 2: 2-(alpha-Hydroxyethyl)thiamine diphosphate + Enzyme N6-(lipoyl)lysine <=> [Dihydrolipoyllysine-residue acetyltransferase] S-acetyldihydrolipoyllysine + Thiamin diphosphate (R03270, EC 1.2.4.1). Catalysed by pyruvate dehydrogenase E1 component: aceE.
Step 3: [Dihydrolipoyllysine-residue acetyltransferase] S-acetyldihydrolipoyllysine <=> Acetyl-CoA + Enzyme N6-(dihydrolipoyl)lysine. Acetyl-CoA + Enzyme N6-(dihydrolipoyl)lysine <=> CoA + [Dihydrolipoyllysine-residue acetyltransferase] S-acetyldihydrolipoyllysine (R02569, EC 2.3.1.12). Catalysed by pyruvate dehydrogenase E2 component (dihydrolipoyllysine-residue acetyltransferase): aceF (L2Y97_19190).
- Alternative to steps 1-3: Pyruvate => Acetyl-CoA. Pyruvate + CoA + NAD+ <=> Acetyl-CoA + CO2 + NADH + H+ (R00209, EC 1.2.1.104). Catalysed by pyruvate dehydrogenase E1 component: aceE; dihydrolipoyl dehydrogenase: lpdA (L2Y97_13370), lpdA (L2Y97_14310), lpdA (L2Y97_19185); pyruvate dehydrogenase E2 component (dihydrolipoyllysine-residue acetyltransferase): aceF.
Step 4: Enzyme N6-(dihydrolipoyl)lysine <=> Enzyme N6-(lipoyl)lysine. Enzyme N6-(dihydrolipoyl)lysine + NAD+ <=> Enzyme N6-(lipoyl)lysine + NADH + H+ (R07618, EC 1.8.1.4). Catalysed by dihydrolipoyl dehydrogenase: lpdA.

[Further reactions]
- Phosphoenolpyruvate => Oxaloacetate. Orthophosphate + Oxaloacetate <=> H2O + Phosphoenolpyruvate + CO2 (R00345, EC 4.1.1.31). Catalysed by phosphoenolpyruvate carboxylase: ppc (L2Y97_03215).
- Pyruvate <=> Phosphoenolpyruvate. ATP + Pyruvate + H2O <=> AMP + Phosphoenolpyruvate + Orthophosphate (R00199, EC 2.7.9.2). Catalysed by pyruvate, water dikinase: ppsA (L2Y97_09080).
- Phosphoenolpyruvate => Pyruvate. ATP + Pyruvate <=> ADP + Phosphoenolpyruvate (R00200, EC 2.7.1.40). Catalysed by pyruvate kinase: pyk (L2Y97_04175).
- Acetate <=> Acetyl adenylate. ATP + Acetate <=> Diphosphate + Acetyl adenylate (R00316, EC 6.2.1.1). Catalysed by acetyl-CoA synthetase: acs (L2Y97_00070).
- Acetyl adenylate <=> Acetyl-CoA. Acetyl adenylate + CoA <=> AMP + Acetyl-CoA (R00236, EC 6.2.1.1). Catalysed by acetyl-CoA synthetase: acs.
- Acetyl-CoA => Acetoacetyl-CoA. 2 Acetyl-CoA <=> CoA + Acetoacetyl-CoA (R00238, EC 2.3.1.9). Catalysed by acetyl-CoA C-acetyltransferase: L2Y97_21155.
- Acetyl-CoA => (S)-Malate. (S)-Malate + CoA <=> Acetyl-CoA + H2O + Glyoxylate (R00472, EC 2.3.3.9). Catalysed by malate synthase: aceB (L2Y97_01555).
- Pyruvate => Acetate. Pyruvate + Ubiquinone + H2O <=> Acetate + Ubiquinol + CO2 (R03145, EC 1.2.5.1). Catalysed by pyruvate dehydrogenase (quinone): poxB (L2Y97_02980).
- Acetyl-CoA => Malonyl-CoA. ATP + Acetyl-CoA + HCO3- <=> ADP + Orthophosphate + Malonyl-CoA (R00742, EC 6.4.1.2). Catalysed by acetyl-CoA carboxylase, biotin carboxylase subunit: accC (L2Y97_02735); acetyl-CoA carboxylase carboxyl transferase subunit alpha: L2Y97_05770; acetyl-CoA carboxylase carboxyl transferase subunit beta: accD (L2Y97_08535); acetyl-CoA carboxylase biotin carboxyl carrier protein: accB (L2Y97_02740).
- Phosphoenolpyruvate => Pyruvate. Nucleoside triphosphate + Pyruvate <=> NDP + Phosphoenolpyruvate (R02320, EC 2.7.1.40). Catalysed by pyruvate kinase: pyk.
- (S)-Malate <=> Fumarate. (S)-Malate <=> Fumarate + H2O (R01082, EC 4.2.1.2). Catalysed by fumarate hydratase, class II: L2Y97_14275.
- Ethanol <=> Acetaldehyde. Ethanol + NADP+ <=> Acetaldehyde + NADPH + H+ (R00746, EC 1.1.1.2). Catalysed by alcohol dehydrogenase (NADP+): L2Y97_22290.
- (R)-S-Lactoylglutathione => (R)-Lactate. (R)-S-Lactoylglutathione + H2O <=> Glutathione + (R)-Lactate (R01736, EC 3.1.2.6). Catalysed by hydroxyacylglutathione hydrolase: gloB (L2Y97_14770).
- (R)-S-Lactoylglutathione <=> Methylglyoxal. (R)-S-Lactoylglutathione <=> Glutathione + Methylglyoxal (R02530, EC 4.4.1.5). Catalysed by lactoylglutathione lyase: gloA (L2Y97_05515).

[Other genes on the map]
- L2Y97_08495: D-glycerate dehydrogenase [K00090; EC 1.1.1.79, 1.1.1.81, 1.1.1.215]

The pathway described above: Pyruvate metabolism - Luteibacter aegosomatissinici
KEGG pathway laeo00620
Class: Metabolism > Carbohydrate metabolism

[Modules complete in this genome]
- Pyruvate oxidation, pyruvate => acetyl-CoA (M00307)
